Organism: Lautropia mirabilis NCTC12852, genome GCF_900637555.1 (Betaproteobacteria); 18 of 23 orthologous groups of one pathway present.

- AroG1, 3-deoxy-D-arabino-heptulosonate 7-phosphate (DAHP) synthase (COG0722; EC 2.5.1.54): EL249_RS04855 (WP_040531569.1, 357 aa), EL249_RS08140 (WP_005673197.1, 368 aa)
  D-erythrose 4-phosphate + phosphoenolpyruvate + H2O = 7-phospho-2-dehydro-3-deoxy-D-arabino-heptonate + phosphate
- AroG2, 3-deoxy-D-arabino-heptulosonate 7-phosphate (DAHP) synthase (COG3200; EC 2.5.1.54): EL249_RS06230 (WP_005673654.1, 458 aa)
  D-erythrose 4-phosphate + phosphoenolpyruvate + H2O = 7-phospho-2-dehydro-3-deoxy-D-arabino-heptonate + phosphate
- AroB, 3-dehydroquinate synthetase (COG0337; EC 4.2.3.4): EL249_RS03915 (WP_005674219.1, 362 aa)
  7-phospho-2-dehydro-3-deoxy-D-arabino-heptonate = 3-dehydroquinate + phosphate
- AroQ, 3-dehydroquinate dehydratase (COG0757; EC 4.2.1.10): EL249_RS04710 (WP_005674029.1, 168 aa)
  3-dehydroquinate = 3-dehydroshikimate + H2O
- AroE, Shikimate 5-dehydrogenase (COG0169; EC 1.1.1.25): EL249_RS04740 (WP_126348088.1, 286 aa), EL249_RS12520 (WP_040530348.1, 277 aa)
  shikimate + NADP(+) = 3-dehydroshikimate + NADPH + H(+)
- AroK, Shikimate kinase (COG0703; EC 2.7.1.71): EL249_RS03910 (WP_005674220.1, 181 aa)
  shikimate + ATP = 3-phosphoshikimate + ADP + H(+)
- AroA, 5-enolpyruvylshikimate-3-phosphate synthase (COG0128; EC 2.5.1.19): EL249_RS11625 (WP_005672136.1, 441 aa)
  3-phosphoshikimate + phosphoenolpyruvate = 5-O-(1-carboxyvinyl)-3-phosphoshikimate + phosphate
- AroC, Chorismate synthase (COG0082; EC 4.2.3.5): EL249_RS07585 (WP_005673333.1, 369 aa)
  5-O-(1-carboxyvinyl)-3-phosphoshikimate = chorismate + phosphate
- PheA, Chorismate mutase (COG1605; EC 5.4.99.5): EL249_RS06145 (WP_005673671.1, 362 aa)
  chorismate = prephenate
- PheA2, Prephenate dehydratase (COG0077; EC 4.2.1.51): EL249_RS06145 (WP_005673671.1, 362 aa)
  prephenate + H(+) = 3-phenylpyruvate + CO2 + H2O
- TyrA, Prephenate dehydrogenase (COG0287; EC 1.3.1.12): EL249_RS06155 (WP_005673669.1, 322 aa)
  prephenate + NAD(+) = 3-(4-hydroxyphenyl)pyruvate + CO2 + NADH
- TrpE, Anthranilate/para-aminobenzoate synthases component I (COG0147): EL249_RS00130 (WP_005675147.1, 501 aa)
- PabA, Anthranilate/para-aminobenzoate synthase component II (glutamine amidotransferase) (COG0512): EL249_RS00085 (WP_005675157.1, 192 aa)
- TrpD, Anthranilate phosphoribosyltransferase glycosyltransferase domain (COG0547; EC 2.4.2.18): EL249_RS00080 (WP_005675158.1, 342 aa)
  N-(5-phospho-beta-D-ribosyl)anthranilate + diphosphate = 5-phospho-alpha-D-ribose 1-diphosphate + anthranilate
- TrpF, Phosphoribosylanthranilate isomerase (COG0135; EC 5.3.1.24): EL249_RS07625 (WP_005673320.1, 246 aa)
  N-(5-phospho-beta-D-ribosyl)anthranilate = 1-(2-carboxyphenylamino)-1-deoxy-D-ribulose 5-phosphate
- TrpC, Indole-3-glycerol phosphate synthase (COG0134; EC 4.1.1.48): EL249_RS00075 (WP_005675159.1, 277 aa)
  1-(2-carboxyphenylamino)-1-deoxy-D-ribulose 5-phosphate + H(+) = (1S,2R)-1-C-(indol-3-yl)glycerol 3-phosphate + CO2 + H2O
- TrpA, Tryptophan synthase alpha chain (COG0159; EC 4.2.1.20): EL249_RS07635 (WP_005673318.1, 288 aa)
  (1S,2R)-1-C-(indol-3-yl)glycerol 3-phosphate + L-serine = D-glyceraldehyde 3-phosphate + L-tryptophan + H2O
- TrpB, Tryptophan synthase beta chain (COG0133; EC 4.2.1.20): EL249_RS00100 (WP_005675153.1, 405 aa), EL249_RS07630 (WP_040529806.1, 402 aa)
  (1S,2R)-1-C-(indol-3-yl)glycerol 3-phosphate + L-serine = D-glyceraldehyde 3-phosphate + L-tryptophan + H2O
Not found in this genome: AroGA (COG2876), AroD (COG0710), AroK2 (COG1685), AroH (COG4401), TrpB2 (COG1350)

Pathway or system: Aromatic amino acid biosynthesis.
